Organism: Parahaliea aestuarii. Proteins placed by automatic annotation (unreviewed entries).

Sub-pathway: L-cysteine from L-serine
Step 1 of 2: serine O-acetyltransferase (EC 2.3.1.30). Genes: cysE (FVW59_07310, A0A5C8ZUQ7)
  L-serine + acetyl-CoA = O-acetyl-L-serine + CoA [RHEA:24560]
Step 2 of 2: cysteine synthase (EC 2.5.1.47). Genes: cysK (FVW59_17230, A0A5C8ZQH4), cysM (FVW59_09625, A0A5C8ZSD5)
  O-acetyl-L-serine + hydrogen sulfide = L-cysteine + acetate [RHEA:14829]

Pathway: L-cysteine biosynthesis (amino-acid biosynthesis) in Parahaliea aestuarii.
